Photosynthesis > photophosphorylation > photosystem II > photosynthetic acclimation > acclimation factor activities > light-responsive regulatory protein (SEP)
Lolium perenne, MapMan bin assignment (PLAZA 5.0)

Identifier: 1.1.1.5.5.3
Parent bin: Photosynthesis > photophosphorylation > photosystem II > photosynthetic acclimation > acclimation factor activities

Genes assigned to this bin (3):
- V3.Lp_chr4_0G14628
- V3.Lp_chr4_0G19398
- V3.Lp_chr2_0G22508
